One carbon pool by folate - Acetivibrio saccincola
KEGG pathway hsc00670
Organism: Acetivibrio saccincola (Prokaryotes > Bacteria > Clostridia > Acetivibrio)
The steps and any description are KEGG's general ones. This genome's genes are matched to them by orthology.
Class: Metabolism > Metabolism of cofactors and vitamins

[C1-unit interconversion, prokaryotes (module M00140, complete in this genome)]
1) Tetrahydrofolate <=> 5,10-Methylenetetrahydrofolate. 5,10-Methylenetetrahydrofolate + Glycine + H2O <=> Tetrahydrofolate + L-Serine (R00945, EC 2.1.2.1). Catalysed by glycine hydroxymethyltransferase: glyA (HVS_07605).
2) 5,10-Methylenetetrahydrofolate <=> 5,10-Methenyltetrahydrofolate. 5,10-Methylenetetrahydrofolate + NADP+ <=> 5,10-Methenyltetrahydrofolate + NADPH (R01220, EC 1.5.1.5). Catalysed by methylenetetrahydrofolate dehydrogenase (NADP+) / methenyltetrahydrofolate cyclohydrolase: folD (HVS_07405).
3) 5,10-Methenyltetrahydrofolate <=> 10-Formyltetrahydrofolate. 5,10-Methenyltetrahydrofolate + H2O <=> 10-Formyltetrahydrofolate + H+ (R01655, EC 3.5.4.9). Catalysed by methylenetetrahydrofolate dehydrogenase (NADP+) / methenyltetrahydrofolate cyclohydrolase: folD.
4) 10-Formyltetrahydrofolate <=> Tetrahydrofolate. Tetrahydrofolate + Formate + ATP <=> ADP + Orthophosphate + 10-Formyltetrahydrofolate (R00943, EC 6.3.4.3). Catalysed by formate--tetrahydrofolate ligase: fhs (HVS_00155).

[Further reactions]
5-Methyltetrahydrofolate <=> Tetrahydrofolate. 5-Methyltetrahydrofolate + L-Homocysteine <=> Tetrahydrofolate + L-Methionine (R00946, EC 2.1.1.13). Catalysed by 5-methyltetrahydrofolate--homocysteine methyltransferase: metH (HVS_09760).
5,10-Methylenetetrahydrofolate <=> Dihydrofolate. dUMP + 5,10-Methylenetetrahydrofolate <=> Dihydrofolate + dTMP (R02101, EC 2.1.1.45). Catalysed by thymidylate synthase: thyA1 (HVS_10740).
Dihydrofolate <=> Tetrahydrofolate. Tetrahydrofolate + NAD+ <=> Dihydrofolate + NADH + H+ (R00936, EC 1.5.1.3). Catalysed by dihydrofolate reductase: dfrA (HVS_10735).
Dihydrofolate <=> Tetrahydrofolate. Tetrahydrofolate + NADP+ <=> Dihydrofolate + NADPH + H+ (R00939, EC 1.5.1.3). Catalysed by dihydrofolate reductase: dfrA.
5,10-Methylenetetrahydrofolate => 5-Methyltetrahydrofolate. 5-Methyltetrahydrofolate + NAD+ <=> 5,10-Methylenetetrahydrofolate + NADH + H+ (R07168, EC 1.5.1.54). Catalysed by methylenetetrahydrofolate reductase (NADH): metF1 (HVS_05460), metF2 (HVS_13950).
Folinic acid => 5,10-Methenyltetrahydrofolate. ATP + Folinic acid + H+ <=> ADP + Orthophosphate + 5,10-Methenyltetrahydrofolate (R02301, EC 6.3.3.2). Catalysed by 5-formyltetrahydrofolate cyclo-ligase: HVS_11125.
5,10-Methenyltetrahydrofolate => Tetrahydrofolate. 5'-Phosphoribosylglycinamide + 5,10-Methenyltetrahydrofolate + H2O <=> 5'-Phosphoribosyl-N-formylglycinamide + Tetrahydrofolate (R04326, EC 2.1.2.2). Catalysed by phosphoribosylglycinamide formyltransferase 1: purN (HVS_06315).
10-Formyltetrahydrofolate => Tetrahydrofolate. L-Methionyl-tRNA + 10-Formyltetrahydrofolate <=> Tetrahydrofolate + N-Formylmethionyl-tRNA (R03940, EC 2.1.2.9). Catalysed by methionyl-tRNA formyltransferase: fmt1 (HVS_01480), fmt2 (HVS_07155), arnA (HVS_01470).
10-Formyltetrahydrofolate <=> Tetrahydrofolate. 10-Formyltetrahydrofolate + 5'-Phosphoribosylglycinamide <=> Tetrahydrofolate + 5'-Phosphoribosyl-N-formylglycinamide (R04325, EC 2.1.2.2). Catalysed by phosphoribosylglycinamide formyltransferase 1: purN.
10-Formyltetrahydrofolate <=> Tetrahydrofolate. 10-Formyltetrahydrofolate + 1-(5'-Phosphoribosyl)-5-amino-4-imidazolecarboxamide <=> Tetrahydrofolate + 1-(5'-Phosphoribosyl)-5-formamido-4-imidazolecarboxamide (R04560, EC 2.1.2.3). Catalysed by phosphoribosylaminoimidazolecarboxamide formyltransferase / IMP cyclohydrolase: purH (HVS_06320).
Folate => Tetrahydrofolate. Tetrahydrofolate + 2 NAD+ <=> Folate + 2 NADH + 2 H+ (R00937, EC 1.5.1.3). Catalysed by dihydrofolate reductase: dfrA.
Folate => Tetrahydrofolate. Tetrahydrofolate + 2 NADP+ <=> Folate + 2 NADPH + 2 H+ (R00940, EC 1.5.1.3). Catalysed by dihydrofolate reductase: dfrA.
Folate <=> Dihydrofolate. Dihydrofolate + NAD+ <=> Folate + NADH + H+ (R02235, EC 1.5.1.3). Catalysed by dihydrofolate reductase: dfrA.
Folate <=> Dihydrofolate. Dihydrofolate + NADP+ <=> Folate + NADPH + H+ (R02236, EC 1.5.1.3). Catalysed by dihydrofolate reductase: dfrA.

[Modules complete in this genome]
C1-unit interconversion, prokaryotes (M00140)
